Flagellar assembly - Actinosynnema mirum
KEGG pathway ami02040
Organism: Actinosynnema mirum (Prokaryotes > Bacteria > Actinomycetota > Actinosynnema)
The steps and any description are KEGG's general ones. This genome's genes are matched to them by orthology.
Class: Cellular Processes > Cell motility

## Genes
* Amir_2350: flagellar basal-body rod protein FlgB [K02387]
* Amir_2349: flagellar basal-body rod protein FlgC [K02388]
* Amir_2340: flagellar basal-body rod modification protein FlgD [K02389]
* Amir_2339: flagellar hook protein FlgE [K02390]
* Amir_2357: flagellar hook-associated protein 1 [K02396]
* Amir_2358: flagellar hook-associated protein 3 FlgL [K02397]
* Amir_2315: flagellar biosynthesis protein FlhA [K02400]
* Amir_2328: flagellar biosynthesis protein FlhB [K02401]
* Amir_2354: flagellin [K02406]
* Amir_2353: flagellar hook-associated protein 2 [K02407]
* Amir_2348: flagellar hook-basal body complex protein FliE [K02408]
* Amir_2347: flagellar M-ring protein FliF [K02409]
* Amir_2346: flagellar motor switch protein FliG [K02410]
* Amir_2345: flagellar assembly protein FliH [K02411]
* Amir_2344: flagellum-specific ATP synthase [K02412; EC 7.4.2.8]
* Amir_2343: flagellar protein FliJ [K02413]
* Amir_2341: flagellar hook-length control protein FliK [K02414]
* Amir_2335: flagellar protein FliL [K02415]
* Amir_2334: flagellar motor switch protein FliM [K02416]
* Amir_2333: flagellar motor switch protein FliN [K02417]
* Amir_2331: flagellar biosynthesis protein FliP [K02419]
* Amir_2330: flagellar biosynthesis protein FliQ [K02420]
* Amir_2329: flagellar biosynthesis protein FliR [K02421]
* Amir_2352: flagellar secretion chaperone FliS [K02422]
* Amir_2337: MotA/TolQ/ExbB proton channel [K02556]
* Amir_2336: OmpA/MotB domain protein [K02557]
